Protoheme biosynthesis in Desulfovibrio intestinalis

Class: Porphyrin-containing compound metabolism. Proteins placed by automatic annotation (unreviewed entries).

Member: siroheme decarboxylase (EC 4.1.1.111). Genes: HNQ38_000248 (A0A7W8C1X1), HNQ38_002487 (A0A7W8C2Y7)
  siroheme + 2 H(+) = 12,18-didecarboxysiroheme + 2 CO2 [RHEA:19093]
